Pathway: Adipocytokine signaling pathway - Chlamydotis macqueenii (Macqueen's bustard)
KEGG pathway cmac04920
Organism: Chlamydotis macqueenii (Macqueen's bustard) (Eukaryotes > Animals > Birds > other Neoaves)
Derived from the reference map by orthology, which does not show that the pathway is active here.
Class: Organismal Systems > Endocrine system

Interactions and regulation (reference wiring, genes placed by orthology)
  TNFRSF1A activates TRADD.
  TRADD activates TRAF2.
  TRAF2 indirectly activates MAPK9/MAPK10/MAPK8 and CHUK/IKBKB.
  CHUK/IKBKB phosphorylates NFKBIA/NFKBIE.
  CHUK/IKBKB inhibits IRS4 by phosphorylation.
  MAPK9/MAPK10/MAPK8 inhibits IRS4 by phosphorylation.
  TNFRSF1B activates TRAF2.
  NFKB1 dissociates from NFKBIA/NFKBIE.
  AKT1/AKT3 is linked to N-Acylsphingosine (relation type not given).
  CD36 is linked to Fatty acid (relation type not given).
  LEPR activates JAK2.
  LEPR indirectly activates PPARA and STK11.
  JAK2 activates STAT3 and PTPN11/104482511 [PTPN11] by phosphorylation.
  STAT3 induces expression of CPT1A.
  STAT3 represses expression of PPARGC1A, AGRP and NPY.
  CPT1A is linked to ACSL6 group (ACSL6, ACSL4, ACSL5, ACSL1, ACSL3, ACSBG1, ACSBG2) via Acyl-CoA.
  ACSL6 group is linked to Fatty acid (relation type not given).
  PPARA induces expression of CPT1A.
  PPARA is linked to Long-chain fatty acid (relation type not given).
  STK11 activates PRKAA1 group (PRKAA1, PRKAA2, PRKAB1, PRKAB2, PRKAG3, PRKAG1) by phosphorylation.
  PRKAA1 group indirectly inhibits PCK1 and G6PC2.
  ADIPOQ activates ADIPOR2.
  ADIPOR2 indirectly activates PPARA.
  ADIPOR2 binds APPL1.
  Calcium cation activates CAMKK2.
  CAMKK2 activates PRKAA1 group by phosphorylation.
  RXRA/RXRG is linked to 9-cis-Retinoic acid (relation type not given).

Genes
  TNFRSF1A (104479955): tumor necrosis factor receptor superfamily member 1A-like [K03158]
  TRADD (104484025): tumor necrosis factor receptor type 1-associated DEATH domain protein [K03171]
  TNFRSF1B (104481508): LOW QUALITY PROTEIN: tumor necrosis factor receptor superfamily member 1B [K05141]
  TRAF2 (104475837): TNF receptor-associated factor 2 [K03173; EC 2.3.2.27]
  MAPK9 (104483661): mitogen-activated protein kinase 9 isoform X1 [K04440; EC 2.7.11.24]
  MAPK10 (104476736): mitogen-activated protein kinase 10 [K04440; EC 2.7.11.24]
  MAPK8 (104482156): mitogen-activated protein kinase 8 isoform X1 [K04440; EC 2.7.11.24]
  CHUK (104482587): inhibitor of nuclear factor kappa-B kinase subunit alpha [K04467; EC 2.7.11.10]
  IKBKB (104484702): inhibitor of nuclear factor kappa-B kinase subunit beta [K07209; EC 2.7.11.10]
  NFKBIA (104479711): NF-kappa-B inhibitor alpha [K04734]
  NFKBIE (104485824): NF-kappa-B inhibitor epsilon-like [K05872]
  NFKB1 (104473653): LOW QUALITY PROTEIN: nuclear factor NF-kappa-B p105 subunit [K02580]
  IRS4 (104485024): insulin receptor substrate 2-B-like [K07187]
  AKT1 (104485389): RAC-alpha serine/threonine-protein kinase [K04456; EC 2.7.11.1]
  AKT3 (104481650): RAC-gamma serine/threonine-protein kinase isoform X1 [K04456; EC 2.7.11.1]
  CD36 (104474670): platelet glycoprotein 4 [K06259]
  ACSL6 (104483445): long-chain-fatty-acid--CoA ligase 6 [K01897; EC 6.2.1.3]
  ACSL4 (104479854): long-chain-fatty-acid--CoA ligase 4 isoform X1 [K01897; EC 6.2.1.3]
  ACSL5 (104485506): long-chain-fatty-acid--CoA ligase 5 isoform X1 [K01897; EC 6.2.1.3]
  ACSL1 (104486844): long-chain-fatty-acid--CoA ligase 1 isoform X1 [K01897; EC 6.2.1.3]
  ACSL3 (104477960): long-chain-fatty-acid--CoA ligase 3 [K01897; EC 6.2.1.3]
  ACSBG1 (104484517): long-chain-fatty-acid--CoA ligase ACSBG1 [K15013; EC 6.2.1.3]
  ACSBG2 (104485932): long-chain-fatty-acid--CoA ligase ACSBG2 [K15013; EC 6.2.1.3]
  LEPR (104481861): leptin receptor [K05062]
  JAK2 (104476279): tyrosine-protein kinase JAK2 [K04447; EC 2.7.10.2]
  STAT3 (104476015): signal transducer and activator of transcription 3 isoform X1 [K04692]
  AGRP (104475617): agouti-related protein [K05231]
  NPY (104482923): pro-neuropeptide Y [K05232]
  PPARGC1A (104476854): peroxisome proliferator-activated receptor gamma coactivator 1-alpha [K07202]
  PCK1 (104480931): phosphoenolpyruvate carboxykinase, cytosolic [GTP] isoform X1 [K01596; EC 4.1.1.32]
  G6PC2 (104487644): glucose-6-phosphatase 2 isoform X1 [K01084; EC 3.1.3.9]
  104482511: tyrosine-protein phosphatase non-receptor type 11-like [K07293; EC 3.1.3.48]
  PTPN11 (104487534): tyrosine-protein phosphatase non-receptor type 11 [K07293; EC 3.1.3.48]
  PPARA (104483160): peroxisome proliferator-activated receptor alpha [K07294]
  RXRA (104479767): LOW QUALITY PROTEIN: retinoic acid receptor RXR-alpha-like [K08524]
  RXRG (104484012): retinoic acid receptor RXR-gamma [K08526]
  ADIPOQ (104484049): adiponectin [K07296]
  ADIPOR2 (104477092): adiponectin receptor protein 2 [K07297]
  APPL1 (104483725): DCC-interacting protein 13-alpha [K08733]
  STK11 (104475745): serine/threonine-protein kinase STK11 [K07298; EC 2.7.11.1]
  CAMKK2 (104477999): calcium/calmodulin-dependent protein kinase kinase 2 [K07359; EC 2.7.11.17]
  PRKAA1 (104484403): 5'-AMP-activated protein kinase catalytic subunit alpha-1 [K07198; EC 2.7.11.31]
  PRKAA2 (104475863): 5'-AMP-activated protein kinase catalytic subunit alpha-2 [K07198; EC 2.7.11.31]
  PRKAB1 (104480518): 5'-AMP-activated protein kinase subunit beta-1 isoform X1 [K07199]
  PRKAB2 (104476167): 5'-AMP-activated protein kinase subunit beta-2 [K07199]
  PRKAG3 (104485561): 5'-AMP-activated protein kinase subunit gamma-3-like [K07200]
  PRKAG1 (104473531): 5'-AMP-activated protein kinase subunit gamma-1 [K07200]
  CPT1A (104484525): carnitine O-palmitoyltransferase 1, liver isoform [K08765; EC 2.3.1.21]
